Alpha-ribazole biosynthesis in Novosphingobium lindaniclasticum LE124

Class: Nucleoside biosynthesis. Proteins placed by automatic annotation (unreviewed entries).

Sub-pathway: alpha-ribazole from 5,6-dimethylbenzimidazole
Step 1 of 2: nicotinate-nucleotide--dimethylbenzimidazole phosphoribosyltransferase (EC 2.4.2.21). Genes: cobT (L284_06020, T0I197)
  5,6-dimethylbenzimidazole + nicotinate beta-D-ribonucleotide = alpha-ribazole 5'-phosphate + nicotinate + H(+) [RHEA:11196]
